One subsystem of EMBL GEMs Mycoplasma canis PG 14, a genome-scale metabolic model of Mycoplasma canis PG 14: 3 reactions and 2 genes.
The model file names no subsystems; reactions are grouped by the subsystem or pathway that their identifiers have in BiGG, VMH, KEGG or MetaCyc, so a group may be only a fragment of its pathway.

- ATP + Deamino-NAD+ + L-Glutamine + H2O -> AMP + L-Glutamate + H+ + NAD+ + Diphosphate in the cytosol. Nicotinate-mononucleotide adenylyltransferase (EC 6.3.5.1), encoded by WP_004794782.1.
- H2O + NMN -> Phosphate + N Ribosylnicotinamide C11H15N2O5 in the cytosol. Nicotinamide ribonucleotide phosphohydrolase (EC 3.1.3.5), no gene assigned.
- Phosphate + N Ribosylnicotinamide C11H15N2O5 <-> H+ + Nicotinamide + Alpha-D-Ribose 1-phosphate in the cytosol. Purine nucleoside phosphorylase (EC 2.4.2.1), encoded by WP_004794616.1.

Subsystem: NAD Metabolism